Gluconeogenesis in Psychrobacter sanguinis

Class: Carbohydrate biosynthesis. Proteins placed by automatic annotation (unreviewed entries).

Member: pyruvate, water dikinase (EC 2.7.9.2). Genes: ppsA (GB996_03505, A0A844LZ63)
  pyruvate + ATP + H2O = phosphoenolpyruvate + AMP + phosphate + 2 H(+) [RHEA:11364]
Member: glucose-6-phosphate isomerase (EC 5.3.1.9). Genes: pgi (GB996_01955, A0A844LXY8)
  alpha-D-glucose 6-phosphate = beta-D-fructose 6-phosphate [RHEA:11816]
Member: triose-phosphate isomerase (EC 5.3.1.1). Genes: tpiA (GB996_02515, A0A844LYB1)
  D-glyceraldehyde 3-phosphate = dihydroxyacetone phosphate [RHEA:18585]
